Myo-inositol biosynthesis in Guillardia theta CCMP2712

Class: Polyol metabolism. Proteins placed by automatic annotation (unreviewed entries).

Sub-pathway: myo-inositol from D-glucose 6-phosphate
Step 1 of 2: inositol-3-phosphate synthase (EC 5.5.1.4). Genes: GUITHDRAFT_91609 (L1K0K7)
  D-glucose 6-phosphate = 1D-myo-inositol 3-phosphate [RHEA:10716]
Step 2 of 2: inositol-phosphate phosphatase (EC 3.1.3.25). Genes: GUITHDRAFT_118366 (L1II13), GUITHDRAFT_65165 (L1JV99)
  a myo-inositol phosphate + H2O = myo-inositol + phosphate [RHEA:24056]
